2-deoxy-D-ribose 1-phosphate degradation in Limosilactobacillus mucosae LM1

Class: Carbohydrate degradation. Proteins placed by automatic annotation (unreviewed entries).

Sub-pathway: D-glyceraldehyde 3-phosphate and acetaldehyde from 2-deoxy-alpha-D-ribose 1-phosphate
Step 2 of 2: deoxyribose-phosphate aldolase (EC 4.1.2.4). Genes: deoC (LBLM1_02675, A0A0D4CJ62)
  2-deoxy-D-ribose 5-phosphate = D-glyceraldehyde 3-phosphate + acetaldehyde [RHEA:12821]
